Fatty acid and lipid metabolism

Organism: Olea europaea var. sylvestris
Source: Plant Reactome R-OES-3906998; GO: lipid metabolic process (GO:0006629)

Inferred computationally, by protein orthology, from the curated rice pathway; names of forms and residue numbers follow that pathway's proteins.

Parent pathway: Metabolism and regulation
Child pathways:
- Choline biosynthesis I (followed by: Choline biosynthesis III)
- Choline biosynthesis III
- Acyl-CoA synthetase pathway
- Cholesterol biosynthesis I
- Cholesterol biosynthesis II (via 24,25-dihydrolanosterol)
- Cholesterol biosynthesis III (via desmosterol)
- Glycolipid desaturation
- Lipid-A-precursor biosynthesis
- Cardiolipin biosynthesis
- Phospholipid biosynthesis I
- Sphingolipid metabolism

Genes (sub-pathways included) (109): OE9A002141, OE9A003521, OE9A004877, OE9A006252, OE9A006928, OE9A010025, OE9A010242, OE9A011870, OE9A012372, OE9A014072, OE9A015705, OE9A017145, OE9A017527, OE9A018082, OE9A019200, OE9A019247, OE9A021897, OE9A024624, OE9A025098, OE9A025953, OE9A026807, OE9A027683, OE9A028982, OE9A030845, OE9A032831, OE9A033757, OE9A033907, OE9A034493, OE9A035425, OE9A035615, OE9A035623, OE9A037871, OE9A037872, OE9A038374, OE9A038586, OE9A045866, OE9A046259, OE9A047709, OE9A048046, OE9A051077, OE9A051290, OE9A052403, OE9A053190, OE9A054185, OE9A054998, OE9A055102, OE9A056569, OE9A056817, OE9A059438, OE9A060839, OE9A063625, OE9A067061, OE9A067271, OE9A068998, OE9A069431, OE9A069627, OE9A070495, OE9A072772, OE9A074023, OE9A074266, OE9A074971, OE9A075849, OE9A077444, OE9A077836, OE9A077929, OE9A079289, OE9A079860, OE9A080031, OE9A083489, OE9A084911, OE9A084914, OE9A085290, OE9A085906, OE9A088285, OE9A088450, OE9A088652, OE9A089410, OE9A091184, OE9A092221, OE9A095994, OE9A096618, OE9A098403, OE9A099568, OE9A101179, OE9A101640, OE9A101945, OE9A102251, OE9A103549, OE9A104228, OE9A105087, OE9A106147, OE9A106589, OE9A106657, OE9A107430, OE9A108596, OE9A109756, OE9A111035, OE9A111623, OE9A112258, OE9A114757, OE9A115039, OE9A115850, OE9A116067, OE9A116376, OE9A117015, OE9A117724, OE9A119259, OE9A119755, OE9A121757